Carotenoid biosynthesis - Neofusicoccum parvum
KEGG pathway npa00906
Organism: Neofusicoccum parvum (Eukaryotes > Fungi > Ascomycetes > Dothideomycetes)
Genes are placed on KEGG's reference pathway by orthology. The organism may not use every step.
Class: Metabolism > Metabolism of terpenoids and polyketides

[Neurosporaxanthin biosynthesis, fungi, lycopene => neurosporaxanthin (module M01042, partly present)]
Step 1: Lycopene => 3,4-Dehydrolycopene. Lycopene + Reduced acceptor + Oxygen <=> 3,4-Dehydrolycopene + Acceptor + H2O (R07518, EC 1.3.99.30). Catalysed by phytoene desaturase (3,4-didehydrolycopene-forming): UCRNP2_7258.
Step 2: 3,4-Dehydrolycopene => Torulene. Reaction R10508. No gene is listed for this step.
Step 3: Torulene => 4'-Apo-beta,psi-caroten-4'-al. Reaction R09782. No gene is listed for this step.
Step 4: 4'-Apo-beta,psi-caroten-4'-al => Neurosporaxanthin. 4'-Apo-beta,psi-caroten-4'-al + NAD+ + H2O <=> Neurosporaxanthin + NADH + H+ (R09783, EC 1.2.1.82). Catalysed by beta-apo-4'-carotenal oxygenase: UCRNP2_5491.

[Further reactions]
15-cis-Phytoene => all-trans-Phytofluene. 15-cis-Phytoene + Acceptor <=> all-trans-Phytofluene + Reduced acceptor (R09692, EC 1.3.99.30). Catalysed by phytoene desaturase (3,4-didehydrolycopene-forming): UCRNP2_7258.
all-trans-Phytofluene => all-trans-zeta-Carotene. all-trans-Phytofluene + Acceptor <=> all-trans-zeta-Carotene + Reduced acceptor (R04787, EC 1.3.99.30). Catalysed by phytoene desaturase (3,4-didehydrolycopene-forming): UCRNP2_7258.
all-trans-zeta-Carotene => all-trans-Neurosporene. all-trans-zeta-Carotene + Reduced acceptor + Oxygen <=> all-trans-Neurosporene + 2 H2O + Acceptor (R04798, EC 1.3.99.30). Catalysed by phytoene desaturase (3,4-didehydrolycopene-forming): UCRNP2_7258.
all-trans-Neurosporene => Lycopene. all-trans-Neurosporene + Reduced acceptor + Oxygen <=> Lycopene + Acceptor + 2 H2O (R04800, EC 1.3.99.30). Catalysed by phytoene desaturase (3,4-didehydrolycopene-forming): UCRNP2_7258.
